palmitoleate biosynthesis II (plants and bacteria) in Roseitalea porphyridii
Subsystem of Roseitalea-porphyridii (paromita98/RECONSTRUCTION-OF-GENOME-SCALE-METABOLIC-MODEL), a genome-scale metabolic model of Roseitalea porphyridii. It holds 6 reactions and 2 genes.

- H2O + Dodecanoyl-ACP → H+ + ACP + ddca in the cytosol. Dodecanoyl-[acyl-carrier-protein] hydrolase (EC 3.1.2.21), encoded by NZ_CP036532_1_2256514_2254118 or NZ_CP036532_1_2466249_2468465.
- H2O + Decanoyl-ACP → H+ + ACP + Decanoate in the cytosol. fatty-acyl-ACP hydrolase (EC 3.1.2.14), no gene assigned.
- H2O + Myristoyl-ACP → H+ + ACP + Myristic acid in the cytosol. fatty-acyl-ACP hydrolase (EC 3.1.2.14), no gene assigned.
- H2O + Octanoyl-ACP → H+ + ACP + octanoate in the cytosol. fatty-acyl-ACP hydrolase (EC 3.1.2.14), no gene assigned.
- H2O + Octadecanoyl-ACP → H+ + ACP + ocdca in the cytosol. fatty-acyl-ACP hydrolase (EC 3.1.2.14), no gene assigned.
- H2O + Stearoyl-[acyl-carrier protein] → H+ + ACP + ocdca in the cytosol. RXN-9548 (EC 3.1.2.14), no gene assigned.

Genes: NZ_CP036532_1_2256514_2254118, NZ_CP036532_1_2466249_2468465